Fatty acid beta-oxidation in Gillisella terrae

Class: Lipid metabolism. Proteins placed by automatic annotation (unreviewed entries).

Member: 3-hydroxyacyl-CoA dehydrogenase (EC 1.1.1.35). Genes: E6C51_07625 (A0A4S3ZY06)
  a (3S)-3-hydroxyacyl-CoA + NAD(+) = a 3-oxoacyl-CoA + NADH + H(+) [RHEA:22432]
